Aromatic amino acid biosynthesis in Lysinibacter HNR

Genome GCF_029760935.1 (Actinomycetota); 16 of 23 orthologous groups present.

- AroG2, 3-deoxy-D-arabino-heptulosonate 7-phosphate (DAHP) synthase (COG3200; EC 2.5.1.54): FrondiHNR_RS08320 (WP_279354507.1, 444 aa)
- AroB, 3-dehydroquinate synthetase (COG0337; EC 4.2.3.4): FrondiHNR_RS07295 (WP_279354497.1, 352 aa)
- AroQ, 3-dehydroquinate dehydratase (COG0757; EC 4.2.1.10): FrondiHNR_RS07290 (WP_279352128.1, 153 aa)
- AroE, Shikimate 5-dehydrogenase (COG0169; EC 1.1.1.25): FrondiHNR_RS07310 (WP_279352131.1, 271 aa)
- AroK, Shikimate kinase (COG0703; EC 2.7.1.71): FrondiHNR_RS07300 (WP_279352129.1, 203 aa)
- AroA, 5-enolpyruvylshikimate-3-phosphate synthase (COG0128; EC 2.5.1.19): FrondiHNR_RS10860 (WP_279352782.1, 488 aa)
- AroC, Chorismate synthase (COG0082; EC 4.2.3.5): FrondiHNR_RS07305 (WP_279352130.1, 400 aa)
- PheA, Chorismate mutase (COG1605; EC 5.4.99.5): FrondiHNR_RS12080 (WP_279353021.1, 102 aa)
- PheA2, Prephenate dehydratase (COG0077; EC 4.2.1.51): FrondiHNR_RS01050 (WP_279353408.1, 320 aa)
- TyrA, Prephenate dehydrogenase (COG0287; EC 1.3.1.12): FrondiHNR_RS08945 (WP_279352432.1, 370 aa)
- TrpE, Anthranilate/para-aminobenzoate synthases component I (COG0147): FrondiHNR_RS00765 (WP_279353353.1, 526 aa), FrondiHNR_RS07650 (WP_279352193.1, 512 aa)
- PabA, Anthranilate/para-aminobenzoate synthase component II (glutamine amidotransferase) (COG0512): FrondiHNR_RS00090 (WP_279353225.1, 213 aa), FrondiHNR_RS00770 (WP_279353354.1, 197 aa)
- TrpD, Anthranilate phosphoribosyltransferase glycosyltransferase domain (COG0547; EC 2.4.2.18): FrondiHNR_RS06965 (WP_279352063.1, 354 aa)
- TrpC, Indole-3-glycerol phosphate synthase (COG0134; EC 4.1.1.48): FrondiHNR_RS07635 (WP_279352190.1, 256 aa)
- TrpA, Tryptophan synthase alpha chain (COG0159; EC 4.2.1.20): FrondiHNR_RS07625 (WP_279352188.1, 287 aa)
- TrpB, Tryptophan synthase beta chain (COG0133; EC 4.2.1.20): FrondiHNR_RS07630 (WP_279352189.1, 414 aa)
Not found in this genome: AroGA (COG2876), AroG1 (COG0722), AroD (COG0710), AroK2 (COG1685), AroH (COG4401), TrpF (COG0135), TrpB2 (COG1350)
